Gibberellin signaling

Organism: Corymbia citriodora
Source: Plant Reactome R-CCI-5679411; GO: gibberellin mediated signaling pathway (GO:0010476)

Inferred computationally, by protein orthology, from the curated rice pathway; names of forms and residue numbers follow that pathway's proteins.

Parent pathway: Hormone signaling, transport, and metabolism

Steps (the source gives no order; links and order are inferred where one step's product is used by another):

Step 1: GID1 binds GA4
Equation: GA4 [cytosol] + Homologues of GID1 (LOC_Os05g33730) [cytosol] => GA-GID1 complex [nucleoplasm]
Where:
  GA4 = gibberellin A4
  Homologues of GID1 (LOC_Os05g33730) = any of gene-BT93_L5623, gene-BT93_B1508, gene-BT93_K0768
  GA-GID1 complex = complex of GA4, Homologues of GID1 (LOC_Os05g33730)
Leads to: step 3, step 2

Step 2: Transport of GA-GID1 complex to nucleus
Equation: GA-GID1 complex => GA-GID1 complex
Compartment: nucleoplasm
Leads to: step 3

Step 3: GA-GID1 complex binds SLR1/DELLA like
Equation: GA-GID1 complex + gene-BT93_G1372 => GID1-GA-DELLA complex
Compartment: nucleoplasm
Where:
  GID1-GA-DELLA complex = complex of GA-GID1 complex, gene-BT93_G1372

Step 4: GID1-GA-DELLA/SLR1/GID2 polyubiquitination and degradation
Equation: GID1-GA-DELLA/SLR1/ GID2 [nucleoplasm] => polyubquitination and proteosomal degradation of DELLA/SLR1
Where:
  GID1-GA-DELLA/SLR1/ GID2 = complex of GID1-GA-DELLA complex, Ghost homologue of GID 2 (LOC_Os02g36974)

Step 5: IDD-like-regulated transcription
Equation: IDD like => IDD induced transcription
Compartment: nucleoplasm
Positive regulators: gene-BT93_G1372
Where:
  IDD like = any of gene-BT93_J2000, gene-BT93_F1517, gene-BT93_B2790, Homologues of IDD like (LOC_Os04g47860), Homologues of IDD like (LOC_Os08g36390)
  Homologues of IDD like (LOC_Os04g47860) = any of gene-BT93_B2285, gene-BT93_G1461
  Homologues of IDD like (LOC_Os08g36390) = any of gene-BT93_J0622, gene-BT93_D0655, gene-BT93_K2223

Step 6: PIF-like-regulated transcription
Equation: gene-BT93_A1758 => PIF regulated transcription
Compartment: nucleoplasm

Step 7: BZR/BES-regulated transcription
Equation: BZR/BES => BZR regulated transcription
Compartment: nucleoplasm
Inhibitors (-): gene-BT93_G1372
Where:
  BZR/BES = any of Homologues of BES like (LOC_Os07g39220), gene-BT93_F2711
  Homologues of BES like (LOC_Os07g39220) = any of gene-BT93_F0393, gene-BT93_H1141

Members (16): gene-BT93_A1758, gene-BT93_B1508, gene-BT93_B2285, gene-BT93_B2790, gene-BT93_D0655, gene-BT93_F0393, gene-BT93_F1517, gene-BT93_F2711, gene-BT93_G1372, gene-BT93_G1461, gene-BT93_H1141, gene-BT93_J0622, gene-BT93_J2000, gene-BT93_K0768, gene-BT93_K2223, gene-BT93_L5623